Organism: Arthrobacter crusticola. Proteins placed by automatic annotation (unreviewed entries).

Sub-pathway: 5-aminolevulinate from L-glutamyl-tRNA(Glu)
Step 1 of 2: glutamyl-tRNA reductase (EC 1.2.1.70). Genes: hemA (E2F48_16710, A0A4R5TM18)
  (S)-4-amino-5-oxopentanoate + tRNA(Glu) + NADP(+) = L-glutamyl-tRNA(Glu) + NADPH + H(+) [RHEA:12344]
Step 2 of 2: glutamate-1-semialdehyde 2,1-aminomutase (EC 5.4.3.8). Genes: hemL (E2F48_16670, A0A4R5TS68)
  (S)-4-amino-5-oxopentanoate = 5-aminolevulinate [RHEA:14265]

Sub-pathway: coproporphyrinogen-III from 5-aminolevulinate
Step 1 of 4: porphobilinogen synthase (EC 4.2.1.24). Genes: hemB (E2F48_16675, A0A4R5TLW4)
  2 5-aminolevulinate = porphobilinogen + 2 H2O + H(+) [RHEA:24064]
Step 3 of 4: uroporphyrinogen-III synthase (EC 4.2.1.75). Genes: E2F48_16680 (A0A4V3ALM7)
  hydroxymethylbilane = uroporphyrinogen III + H2O [RHEA:18965]
Step 4 of 4: uroporphyrinogen decarboxylase (EC 4.1.1.37). Genes: hemE (E2F48_16705, A0A4R5TTE6)
  uroporphyrinogen III + 4 H(+) = coproporphyrinogen III + 4 CO2 [RHEA:19865]

Pathway: protoporphyrin-IX biosynthesis (porphyrin-containing compound metabolism) in Arthrobacter crusticola.
